Galactose metabolism in Neodrepanis coruscans

Class: Carbohydrate metabolism. Proteins placed by automatic annotation (unreviewed entries).

Member: UDP-glucose--hexose-1-phosphate uridylyltransferase (EC 2.7.7.12). Genes: Galt (NEOCOR_R03863, A0A7L2RYE0)
  alpha-D-galactose 1-phosphate + UDP-alpha-D-glucose = alpha-D-glucose 1-phosphate + UDP-alpha-D-galactose [RHEA:13989]
